Organism: Legionella spiritensis. Proteins placed by automatic annotation (unreviewed entries).

Member: phosphatidylglycerol--prolipoprotein diacylglyceryl transferase (EC 2.5.1.145). Genes: lgt (Lspi_2114, A0A0W0YZI4)
  L-cysteinyl-[prolipoprotein] + a 1,2-diacyl-sn-glycero-3-phospho-(1'-sn-glycerol) = an S-1,2-diacyl-sn-glyceryl-L-cysteinyl-[prolipoprotein] + sn-glycerol 1-phosphate + H(+) [RHEA:56712]

Pathway: lipoprotein biosynthesis (diacylglyceryl transfer) (protein modification) in Legionella spiritensis.
